One subsystem of AGORA2 Clostridium stercorarium subsp leptospartum DSM 9219, a genome-scale metabolic model of Clostridium stercorarium subsp leptospartum DSM 9219, version 2.01: 15 reactions and 9 genes.

reaction | equation | compartment | EC | gene rule | PMID
L-aspartate oxidase | L-aspartate + Water + O2 → Hydrogen peroxide + Ammonium + Oxaloacetate | cytosol | 1.4.3.16 | CSTERLE_RS13525 | -
L-aspartate oxidase | L-aspartate + Fumarate → proton + Iminoaspartate + Succinate | cytosol | 1.4.3.16 | - | -
quinolinate synthase | Dihydroxyacetone phosphate + Iminoaspartate → 2 Water + hydrogenphosphate + quinolinate(2-) | cytosol | 4.1.99.- | CSTERLE_RS07655 | -
Nicotinate-Nucleotide Diphosphorylase (Carboxylating) | 2 proton + 5-Phospho-alpha-D-ribose 1-diphosphate + quinolinate(2-) → Carbon dioxide + Nicotinate D-ribonucleotide + Diphosphate | cytosol | 2.4.2.19 | CSTERLE_RS13520 | -
Nicotinate-Nucleotide Adenylyltransferase | ATP + proton + Nicotinate D-ribonucleotide → Deamino-NAD+ + Diphosphate | cytosol | 2.7.7.1, 2.7.7.18 | CSTERLE_RS05770 | -
NAD synthase (nh3) | ATP + Deamino-NAD+ + Ammonium → AMP + proton + Nicotinamide adenine dinucleotide + Diphosphate | cytosol | 6.3.1.5, 6.3.5.1 | CSTERLE_RS07375 | -
NAD Synthase (Glutamine-Hydrolysing) | ATP + Deamino-NAD+ + L-glutamine + Water → AMP + L-glutamate + proton + Nicotinamide adenine dinucleotide + Diphosphate | cytosol | 6.3.5.1 | CSTERLE_RS07375 | -
Nicotinate-nucleotide dimethylbenzimidazole phosphoribosyltransferase | 5,6-Dimethylbenzimidazole + Nicotinate D-ribonucleotide → N1-(5-Phospho-alpha-D-ribosyl)-5,6-dimethylbenzimidazole + proton + Nicotinate | cytosol | 2.4.2.21 | - | -
NAPRTase | proton + Nicotinate + 5-Phospho-alpha-D-ribose 1-diphosphate → Nicotinate D-ribonucleotide + Diphosphate | cytosol | 2.4.2.11 | CSTERLE_RS12685 | -
nucleotide phosphatase | proton + Nicotinate + alpha-D-Ribose 1-phosphate ⇌ Nicotinate D-ribonucleoside + hydrogenphosphate | cytosol | 2.4.2.1 | CSTERLE_RS11080 | -
L-aspartate oxidase | L-aspartate + O2 → Hydrogen peroxide + proton + Iminoaspartate | cytosol | 1.4.3.16 | CSTERLE_RS13525 | -
NAD Kinase | ATP + Nicotinamide adenine dinucleotide → ADP + proton + Nicotinamide adenine dinucleotide phosphate | cytosol | 2.7.1.23 | CSTERLE_RS11285 | -
NAD kinase (dTTP) | dTTP + Nicotinamide adenine dinucleotide → dTDP + proton + Nicotinamide adenine dinucleotide phosphate | cytosol | 2.7.1.23 | CSTERLE_RS11285 | -
Purine-Nucleoside Phosphorylase | hydrogenphosphate + N-Ribosylnicotinamide ⇌ proton + Nicotinamide + alpha-D-Ribose 1-phosphate | cytosol | 2.4.2.-, 2.4.2.1 | CSTERLE_RS11080 | -
nicotinamidase | Water + Nicotinamide → Nicotinate + Ammonium | cytosol | 3.5.1.19 | CSTERLE_RS03010 | -

Subsystem: NAD metabolism